# Sphingolipid metabolism - Vibrio alfacsensis
KEGG pathway vaf00600
Organism: Vibrio alfacsensis (Prokaryotes > Bacteria > other Gammaproteobacteria > Vibrio)
Genes are placed on KEGG's reference pathway by orthology. The organism may not use every step.
Class: Metabolism > Lipid metabolism

## Reactions
  Digalactosylceramide => Galactosylceramide. Digalactosylceramide + H2O <=> Galactosylceramide + D-Galactose (R04019, EC 3.2.1.22). Catalysed by alpha-galactosidase: D1115_06065, D1115_09850.
  Sulfatide => Galactosylceramide. Sulfatide + H2O <=> Galactosylceramide + Sulfate (R04856, EC 3.1.6.1). Catalysed by arylsulfatase: D1115_15475, D1115_18090, D1115_18095.
  Glucosylceramide => N-Acylsphingosine. Glucosylceramide + H2O <=> D-Glucose + N-Acylsphingosine (R01498, EC 3.2.1.45). Catalysed by glucosylceramidase: D1115_15775.
  Lactosylceramide => Glucosylceramide. Lactosylceramide + H2O <=> Glucosylceramide + D-Galactose (R03355, EC 3.2.1.23). Catalysed by beta-galactosidase: D1115_09865.
  Gangliotriaosylceramide-II3 sulfate => Lactosylceramide sulfate. Gangliotriaosylceramide-II3 sulfate + H2O <=> Lactosylceramide sulfate + N-Acetyl-D-galactosamine (R12963, EC 3.2.1.52). Catalysed by hexosaminidase: D1115_03210, D1115_11400.
  Globoside => alpha-D-Galactosyl-(1->4)-beta-D-galactosyl-(1->4)-beta-D-glucosyl-(1<->1)-ceramide. alpha-D-Galactosyl-(1->4)-beta-D-galactosyl-(1->4)-beta-D-glucosyl-(1<->1)-ceramide + N-Acetyl-D-galactosamine <=> Globoside + H2O (R04184, EC 3.2.1.52). Catalysed by hexosaminidase: D1115_03210, D1115_11400.
  alpha-D-Galactosyl-(1->4)-beta-D-galactosyl-(1->4)-beta-D-glucosyl-(1<->1)-ceramide => Lactosylceramide. alpha-D-Galactosyl-(1->4)-beta-D-galactosyl-(1->4)-beta-D-glucosyl-(1<->1)-ceramide + H2O <=> D-Galactose + Lactosylceramide (R03618, EC 3.2.1.22). Catalysed by alpha-galactosidase: D1115_06065, D1115_09850.
  N-Acetyl-D-galactosaminyl-(N-acetylneuraminyl)-D-galactosyl-D-glucosylceramide => GM3. N-Acetyl-D-galactosaminyl-(N-acetylneuraminyl)-D-galactosyl-D-glucosylceramide + H2O <=> GM3 + N-Acetyl-D-galactosamine (R04586, EC 3.2.1.52). Catalysed by hexosaminidase: D1115_03210, D1115_11400.
  GA2 => Lactosylceramide. GA2 + H2O <=> Lactosylceramide + N-Acetyl-D-galactosamine (R03492, EC 3.2.1.52). Catalysed by hexosaminidase: D1115_03210, D1115_11400.
  D-Glucosylsphingosine => Sphingosine. D-Glucosylsphingosine + H2O <=> D-Glucose + Sphingosine (R13178, EC 3.2.1.45). Catalysed by glucosylceramidase: D1115_15775.
